GMP biosynthesis in Rhizobium pisi

Class: Purine metabolism. Proteins placed by automatic annotation (unreviewed entries).

Sub-pathway: GMP from XMP (L-Gln route)
Step 1 of 1: GMP synthase (glutamine-hydrolyzing) (EC 6.3.5.2). Genes: guaA (FHS26_000471, A0A3R9AU11)
  XMP + L-glutamine + ATP + H2O = GMP + L-glutamate + AMP + diphosphate + 2 H(+) [RHEA:11680]
